Pathway: Endocytosis - Trichosurus vulpecula (common brushtail)
KEGG pathway tvp04144
Organism: Trichosurus vulpecula (common brushtail) (Eukaryotes > Animals > Mammals > other Metatheria)
Genes are placed on KEGG's reference pathway by orthology. The organism may not use every step.
Class: Cellular Processes > Transport and catabolism

Interactions and regulation (reference wiring, genes placed by orthology):
TGFBR1/TGFBR2 phosphorylates SMAD2/SMAD3.
The complex of SH3KBP1 + SH3GL1 group (SH3GL1, SH3GL2, SH3GL3, SH3GLB1, SH3GLB2) + CBL/CBLB/CBLC binds EGFR group (EGFR, PDGFRA, FGFR2, FGFR3, FGFR4, IGF1R).
The complex of EPN2/EPN1/EPN3 + EPS15/EPS15L1/118841811 [EPS15] binds EGFR group.
The complex of CLTA group (CLTA, CLTB, CLTC, CLTCL1) + AP2A1 group (AP2A1, AP2A2, AP2B1, AP2M1) binds EHD2.
CBL group (CBL, CBLB, CBLC, NEDD4, NEDD4L, MDM2, TRAF6, RNF41, ITCH, SMURF1, SMURF2, WWP1, 118854890 [RNF41]) ubiquitinates EGFR group.
DAB2 binds LDLR.
The complex of GRK7 group (GRK7, GRK1, GRK3, GRK2, GRK5, GRK6, GRK4) + ARRB1/ARRB2 phosphorylates CXCR4 group (CXCR4, 118850631 [CCR5], 118851603 [CCR5], 118852192 [CCR5], 118848183 [CXCR1], 118847582 [CXCR2]).
SRC phosphorylates CAV1/CAV2/CAV3.
VPS45 binds RBSN.
RBSN binds RAB4A and EHD1/118857608 [EHD1].
RAB4A binds RUFY2/RUFY1.
EHD1/118857608 [EHD1] binds RAB11FIP2 group (RAB11FIP2, RAB11FIP1, RAB11FIP5, 118844937 [RAB11FIP1_2_5]).
RAB11FIP2 group binds RAB11A/RAB11B.
CHMP5 binds VPS4B/VPS4A.
CHMP7/118854260 [CHMP7] binds CHMP4C.
CHMP4C binds PDCD6IP.
HGS binds STAM2/STAM.
MVB12B/MVB12A binds PDCD6IP.

Genes:
PIP5K1B (118831766): 1-phosphatidylinositol-4-phosphate 5-kinase [K00889; EC 2.7.1.68]
PIP5K1C (118845834): 1-phosphatidylinositol-4-phosphate 5-kinase [K00889; EC 2.7.1.68]
118857504: 1-phosphatidylinositol-4-phosphate 5-kinase [K00889; EC 2.7.1.68]
GRK7 (118848349): rhodopsin kinase [K00909; EC 2.7.11.14]
GRK1 (118849021): rhodopsin kinase [K00909; EC 2.7.11.14]
GRK3 (118846619): beta-adrenergic-receptor kinase [K00910; EC 2.7.11.15]
GRK2 (118853446): beta-adrenergic-receptor kinase [K00910; EC 2.7.11.15]
PLD1 (118846580): phospholipase D1/2 [K01115; EC 3.1.4.4]
PLD2 (118858333): phospholipase D1/2 [K01115; EC 3.1.4.4]
DNM1 (118843164): dynamin 1/3 [K01528; EC 3.6.5.5]
DNM3 (118845398): dynamin 1/3 [K01528; EC 3.6.5.5]
118851647: GTPase HRas [K02833]
HRAS (118853447): GTPase HRas [K02833]
TRAF6 (118853553): TNF receptor-associated factor 6 [K03175; EC 2.3.2.27]
118833198: heat shock cognate 71 kDa protein-like [K03283]
HSPA8 (118835983): (RefSeq) heat shock cognate 71 kDa protein [K03283]
118845756: heat shock cognate 71 kDa protein-like [K03283]
118845855: heat shock cognate 71 kDa protein-like isoform X1 [K03283]
118846126: heat shock 70 kDa protein 1B-like [K03283]
118846127: heat shock 70 kDa protein 1B-like [K03283]
118850408: heat shock cognate 71 kDa protein-like [K03283]
118852096: heat shock cognate 71 kDa protein-like [K03283]
118856191: heat shock 70 kDa protein 1A [K03283]
HSPA1L (118856565): (RefSeq) heat shock 70 kDa protein 1-like [K03283]
118858163: heat shock 70 kDa protein 6-like [K03283]
118848183: C-X-C chemokine receptor type 1 [K04175]
118850631: C-C chemokine receptor type 5 [K04180]
118851603: C-C chemokine receptor type 5 [K04180]
118852192: C-C chemokine receptor type 5 [K04180]
CXCR4 (118838096): C-X-C chemokine receptor type 4 [K04189]
PARD3 (118851823): (RefSeq) partitioning defective 3 homolog isoform X1 [K04237]
EGFR (118831942): epidermal growth factor receptor [K04361; EC 2.7.10.1]
PDGFRA (118852904): platelet-derived growth factor receptor alpha [K04363; EC 2.7.10.1]
TGFBR2 (118850354): TGF-beta receptor type-2 isoform X1 [K04388; EC 2.7.11.30]
ARRB1 (118839522): beta-arrestin [K04439]
ARRB2 (118858429): beta-arrestin [K04439]
SMAD2 (118847735): mothers against decapentaplegic homolog 2 [K04500]
CLTA (118834138): clathrin light chain A [K04644]
CLTB (118841818): clathrin light chain B [K04645]
CLTC (118848641): clathrin heavy chain [K04646]
CLTCL1 (118855434): clathrin heavy chain [K04646]
TGFBR1 (118830837): TGF-beta receptor type-1 [K04674; EC 2.7.11.30]
SMURF1 (118833797): E3 ubiquitin ligase SMURF1/2 [K04678; EC 2.3.2.26]
SMURF2 (118846612): E3 ubiquitin ligase SMURF1/2 [K04678; EC 2.3.2.26]
ZFYVE9 (118848151): (RefSeq) zinc finger FYVE domain-containing protein 9 isoform X1 [K04679]
ZFYVE16 (118854161): (RefSeq) zinc finger FYVE domain-containing protein 16 isoform X1 [K04679]
STAM2 (118838185): signal transducing adaptor molecule [K04705]
STAM (118849798): signal transducing adaptor molecule [K04705]
CBL (118837702): E3 ubiquitin-protein ligase CBL [K04707; EC 2.3.2.27]
118847582: C-X-C chemokine receptor type 2 [K05050]
IL2RA (118851599): interleukin-2 receptor subunit alpha [K05068]
IL2RB (118851466): interleukin-2 receptor subunit beta [K05069]
IGF1R (118828007): insulin-like growth factor 1 receptor [K05087; EC 2.7.10.1]
FGFR2 (118828506): fibroblast growth factor receptor 2 [K05093; EC 2.7.10.1]
FGFR3 (118853037): fibroblast growth factor receptor 3 [K05094; EC 2.7.10.1]
FGFR4 (118843257): fibroblast growth factor receptor 4 [K05095; EC 2.7.10.1]
ITCH (118841295): E3 ubiquitin-protein ligase Itchy [K05632; EC 2.3.2.26]
WWP1 (118845204): NEDD4-like E3 ubiquitin-protein ligase WWP1 [K05633; EC 2.3.2.26]
SRC (118841931): tyrosine-protein kinase Src [K05704; EC 2.7.10.2]
GIT1 (118858165): G protein-coupled receptor kinase interactor 1 [K05737]
ARPC5L (118841454): actin related protein 2/3 complex, subunit 5 [K05754]
ARPC5 (118848373): actin related protein 2/3 complex, subunit 5 [K05754]
118844482: actin related protein 2/3 complex, subunit 3 [K05756]
ARPC3 (118850689): actin related protein 2/3 complex, subunit 3 [K05756]
118831191: actin related protein 2/3 complex, subunit 1A/1B [K05757]
ARPC1A (118834405): actin related protein 2/3 complex, subunit 1A/1B [K05757]
ARPC1B (118834545): actin related protein 2/3 complex, subunit 1A/1B [K05757]
118857185: actin related protein 2/3 complex, subunit 1A/1B [K05757]
ARPC2 (118847709): actin related protein 2/3 complex, subunit 2 [K05758]
PRKCI (118847873): atypical protein kinase C iota type [K06069; EC 2.7.11.13]
PARD6A (118844249): partitioning defective protein 6 [K06093]
PARD6B (118844328): partitioning defective protein 6 [K06093]
PARD6G (118856546): partitioning defective protein 6 [K06093]
CAV1 (118852330): caveolin 1 [K06278]
TFRC (118840407): transferrin receptor [K06503]
IGF2R (118858453): insulin-like growth factor 2 receptor [K06564]
MDM2 (118851805): E3 ubiquitin-protein ligase Mdm2 [K06643; EC 2.3.2.27]
118833278: class I histocompatibility antigen, Gogo-OKO alpha chain-like [K06751]
118858011: BOLA class I histocompatibility antigen, alpha chain BL3-7-like [K06751]
RAB35 (118834790): Ras-related protein Rab-35 [K07876]
RAB4A (118845952): Ras-related protein Rab-4A [K07879]
RAB5A (118850587): Ras-related protein Rab-5A [K07887]
RAB5B (118852072): Ras-related protein Rab-5B [K07888]
RAB5C (118848959): Ras-related protein Rab-5C [K07889]
RAB22A (118844900): Ras-related protein Rab-22 [K07891]
RAB31 (118850323): Ras-related protein Rab-22 [K07891]
RAB7A (118832006): Ras-related protein Rab-7A [K07897; EC 3.6.5.2]
RAB8A (118831358): Ras-related protein Rab-8A [K07901]
RAB10 (118841943): Ras-related protein Rab-10 [K07903]
RAB11A (118829133): Ras-related protein Rab-11A [K07904]
RAB11B (118849114): Ras-related protein Rab-11B [K07905]
118828885: ADP-ribosylation factor 1/2 [K07937]
ARF1 (118830873): ADP-ribosylation factor 1/2 [K07937]
ARF3 (118849521): ADP-ribosylation factor 3 [K07938]
ARF4 (118830976): ADP-ribosylation factor 4 [K07939]
118847901: ADP-ribosylation factor 4 [K07939]
ARF5 (118850717): ADP-ribosylation factor 5 [K07940]
ARF6 (118842936): ADP-ribosylation factor 6 [K07941]
GRK5 (118828281): G protein-coupled receptor kinase [K08291; EC 2.7.11.16]
GRK6 (118844092): G protein-coupled receptor kinase [K08291; EC 2.7.11.16]
GRK4 (118855410): G protein-coupled receptor kinase [K08291; EC 2.7.11.16]
DNAJC6 (118848578): DnaJ homolog subfamily C member 6 [K09526]
PML (118828313): E3 SUMO-protein ligase PML [K10054; EC 2.3.2.-]
118832809: F-actin-capping protein subunit alpha [K10364]
CAPZA3 (118849677): F-actin-capping protein subunit alpha [K10364]
CAPZA2 (118850207): F-actin-capping protein subunit alpha [K10364]
CAPZA1 (118856740): F-actin-capping protein subunit alpha [K10364]
CAPZB (118839491): F-actin-capping protein subunit beta [K10365]
118842116: F-actin-capping protein subunit beta [K10365]
KIF5C (118838021): kinesin family member 5 (plus-end-directed kinesin ATPase) [K10396; EC 5.6.1.3]
KIF5B (118849808): kinesin family member 5 (plus-end-directed kinesin ATPase) [K10396; EC 5.6.1.3]
KIF5A (118850743): kinesin family member 5 (plus-end-directed kinesin ATPase) [K10396; EC 5.6.1.3]
NEDD4 (118828340): E3 ubiquitin-protein ligase NEDD4 [K10591; EC 2.3.2.26]
SH3GL1 (118828700): endophilin-A [K11247]
SH3GL2 (118832188): endophilin-A [K11247]
SH3GL3 (118859066): endophilin-A [K11247]
SH3GLB1 (118846653): (RefSeq) endophilin-B1 [K11248]
AP2A1 (118837921): AP-2 complex subunit alpha [K11824]
AP2A2 (118853175): AP-2 complex subunit alpha [K11824]
AP2B1 (118856345): AP-2 complex subunit beta-1 [K11825]
AP2M1 (118856600): AP-2 complex subunit mu-1 [K11826]
USP8 (118828426): ubiquitin carboxyl-terminal hydrolase 8 [K11839; EC 3.4.19.12]
STAMBP (118844850): STAM-binding protein [K11866; EC 3.4.19.12]
RNF41 (118850241): E3 ubiquitin-protein ligase NRDP1 [K11981; EC 2.3.2.27]
118854890: E3 ubiquitin-protein ligase NRDP1 [K11981; EC 2.3.2.27]
HGS (118847686): hepatocyte growth factor-regulated tyrosine kinase substrate [K12182]
TSG101 (118853144): ESCRT-I complex subunit TSG101 [K12183]
VPS28 (118854883): ESCRT-I complex subunit VPS28 [K12184]
VPS37C (118853288): ESCRT-I complex subunit VPS37 [K12185]
VPS37A (118854008): ESCRT-I complex subunit VPS37 [K12185]
VPS37B (118854512): ESCRT-I complex subunit VPS37 [K12185]
VPS37D (118858811): ESCRT-I complex subunit VPS37 [K12185]
MVB12B (118841793): ESCRT-I complex subunit MVB12 [K12186]
MVB12A (118851658): ESCRT-I complex subunit MVB12 [K12186]
SNF8 (118847497): ESCRT-II complex subunit VPS22 [K12188]
VPS25 (118849172): ESCRT-II complex subunit VPS25 [K12189]
VPS36 (118838330): ESCRT-II complex subunit VPS36 [K12190]
CHMP2A (118835917): charged multivesicular body protein 2A [K12191]
118844720: charged multivesicular body protein 2B [K12192]
CHMP2B (118848820): charged multivesicular body protein 2B [K12192]
CHMP3 (118841832): charged multivesicular body protein 3 [K12193]
CHMP6 (118848332): charged multivesicular body protein 6 [K12195]
VPS4B (118830817): vacuolar protein-sorting-associated protein 4 [K12196]
VPS4A (118841835): vacuolar protein-sorting-associated protein 4 [K12196]
CHMP5 (118831838): charged multivesicular body protein 5 [K12198]
PDCD6IP (118830655): programmed cell death 6-interacting protein [K12200]
EHD2 (118838940): EH domain-containing protein 2 [K12469]
SH3KBP1 (118838344): SH3 domain-containing kinase-binding protein 1 [K12470]
EPN2 (118834179): epsin [K12471]
EPN1 (118840084): epsin [K12471]
EPN3 (118847699): epsin [K12471]
118841811: epidermal growth factor receptor substrate 15 [K12472]
EPS15 (118847491): epidermal growth factor receptor substrate 15 [K12472]
EPS15L1 (118853254): epidermal growth factor receptor substrate 15 [K12472]
LDLR (118843539): low-density lipoprotein receptor [K12473]
DAB2 (118850454): disabled homolog 2 [K12475]
EHD4 (118829099): EH domain-containing protein 4 [K12477]
EEA1 (118851857): early endosome antigen 1 [K12478]
VPS45 (118858378): vacuolar protein sorting-associated protein 45 [K12479]
RABEP1 (118846136): Rab GTPase-binding effector protein 1 [K12480]
RBSN (118831153): rabenosyn-5 [K12481]
RUFY2 (118829946): RUN and FYVE domain-containing protein 1/2 [K12482]
RUFY1 (118843243): RUN and FYVE domain-containing protein 1/2 [K12482]
EHD1 (118854214): EH domain-containing protein 1 [K12483]
118857608: EH domain-containing protein 1 [K12483]
RAB11FIP2 (118828627): Rab11 family-interacting protein 1/2/5 [K12484]
RAB11FIP1 (118842926): Rab11 family-interacting protein 1/2/5 [K12484]
RAB11FIP5 (118843208): Rab11 family-interacting protein 1/2/5 [K12484]
118844937: Rab11 family-interacting protein 1/2/5 [K12484]
RAB11FIP3 (118831201): Rab11 family-interacting protein 3/4 [K12485]
RAB11FIP4 (118858093): Rab11 family-interacting protein 3/4 [K12485]
SMAP2 (118837646): stromal membrane-associated protein [K12486]
SMAP1 (118856673): stromal membrane-associated protein [K12486]
GIT2 (118834548): G protein-coupled receptor kinase interactor 2 [K12487]
ASAP3 (118838247): Arf-GAP with SH3 domain, ANK repeat and PH domain-containing protein [K12488]
ASAP2 (118844360): Arf-GAP with SH3 domain, ANK repeat and PH domain-containing protein [K12488]
ASAP1 (118846943): Arf-GAP with SH3 domain, ANK repeat and PH domain-containing protein [K12488]
ACAP3 (118838141): Arf-GAP with coiled-coil, ANK repeat and PH domain-containing protein [K12489]
ACAP2 (118846153): Arf-GAP with coiled-coil, ANK repeat and PH domain-containing protein [K12489]
ACAP1 (118858124): Arf-GAP with coiled-coil, ANK repeat and PH domain-containing protein [K12489]
ARAP3 (118841886): Arf-GAP with Rho-GAP domain, ANK repeat and PH domain-containing protein 3 [K12490]
AGAP3 (118851475): Arf-GAP with GTPase, ANK repeat and PH domain-containing protein 1/3/4/5/6/9/11 [K12491]
AGAP1 (118856358): Arf-GAP with GTPase, ANK repeat and PH domain-containing protein 1/3/4/5/6/9/11 [K12491]
ARFGAP1 (118841483): ADP-ribosylation factor GTPase-activating protein 1 [K12492]
ARFGAP3 (118850672): ADP-ribosylation factor GTPase-activating protein 2/3 [K12493]
ARFGAP2 (118853827): ADP-ribosylation factor GTPase-activating protein 2/3 [K12493]
PSD (118828656): PH and SEC7 domain-containing protein [K12494]
PSD4 (118840684): PH and SEC7 domain-containing protein [K12494]
PSD2 (118843325): PH and SEC7 domain-containing protein [K12494]
PSD3 (118843629): PH and SEC7 domain-containing protein [K12494]
IQSEC1 (118831518): IQ motif and SEC7 domain-containing protein [K12495]
IQSEC2 (118832767): IQ motif and SEC7 domain-containing protein [K12495]
IQSEC3 (118849486): IQ motif and SEC7 domain-containing protein [K12495]
AMPH (118831951): amphiphysin [K12562]
BIN1 (118837160): amphiphysin [K12562]
CAV2 (118852383): caveolin 2 [K12958]
CAV3 (118831701): caveolin 3 [K12959]
NEDD4L (118848628): E3 ubiquitin-protein ligase NEDD4-like [K13305; EC 2.3.2.26]
PIP5KL1 (118842284): phosphatidylinositol-4-phosphate 5-kinase-like protein 1 [K13712; EC 2.7.1.68]
CHMP7 (118843850): charged multivesicular body protein 7 [K15053]
118854260: charged multivesicular body protein 7 [K15053]
ACTR2 (118841126): actin-related protein 2 [K17260]
AGAP2 (118852011): Arf-GAP with GTPase, ANK repeat and PH domain-containing protein 2 [K17848]
SNX1 (118829391): sorting nexin-1/2 [K17917]
SNX2 (118833475): sorting nexin-1/2 [K17917]
SNX12 (118832863): sorting nexin-3/12 [K17918]
SNX3 (118858675): sorting nexin-3/12 [K17918]
SNX4 (118838675): sorting nexin-4 [K17919]
SNX5 (118842881): sorting nexin-5/6/32 [K17920]
SNX6 (118842966): sorting nexin-5/6/32 [K17920]
SNX32 (118852619): sorting nexin-5/6/32 [K17920]
ARAP1 (118837589): Arf-GAP with Rho-GAP domain, ANK repeat and PH domain-containing protein 1 [K18439]
ARAP2 (118853333): Arf-GAP with Rho-GAP domain, ANK repeat and PH domain-containing protein 2 [K18440]
CYTH3 (118833995): cytohesin [K18441]
CYTH2 (118837925): cytohesin [K18441]
CYTH1 (118847647): cytohesin [K18441]
CYTH4 (118850339): cytohesin [K18441]
ARFGEF2 (118844603): brefeldin A-inhibited guanine nucleotide-exchange protein [K18442]
ARFGEF1 (118845492): brefeldin A-inhibited guanine nucleotide-exchange protein [K18442]
GBF1 (118827860): Golgi-specific brefeldin A-resistance guanine nucleotide exchange factor 1 [K18443]
WASHC1 (118850124): WASH complex subunit 1 [K18461]
118828120: WASH complex subunit 2 [K18462]
118844836: WASH complex subunit 3 [K18463]
WASHC3 (118850366): WASH complex subunit 3 [K18463]
WASHC5 (118852853): WASH complex subunit 5 [K18464]
WASHC4 (118850027): WASH complex subunit 4 [K18465]
VPS26A (118828224): vacuolar protein sorting-associated protein 26A/B [K18466]
VPS26B (118837485): vacuolar protein sorting-associated protein 26A/B [K18466]
118838433: vacuolar protein sorting-associated protein 29 [K18467]
VPS29 (118850674): vacuolar protein sorting-associated protein 29 [K18467]
VPS35 (118843401): vacuolar protein sorting-associated protein 35 [K18468]
118828153: actin-related protein 3 [K18584]
118831888: actin-related protein 3 [K18584]
ACTR3 (118837379): actin-related protein 3 [K18584]
ACTR3B (118852206): actin-related protein 3 [K18584]
PRKCZ (118837708): atypical protein kinase C zeta type [K18952; EC 2.7.11.13]
SPART (118837424): spartin [K19366]
SPG21 (118828726): maspardin [K19367]
ZFYVE27 (118829243): protrudin [K19368]
WIPF1 (118837990): WAS/WASL-interacting protein [K19475]
WIPF2 (118846659): WAS/WASL-interacting protein [K19475]
WIPF3 (118851615): WAS/WASL-interacting protein [K19475]
IST1 (118843524): vacuolar protein sorting-associated protein IST1 [K19476]
SH3GLB2 (118843744): endophilin-B2 [K21269]
CBLB (118838626): E3 ubiquitin-protein ligase CBL-B [K22517; EC 2.3.2.27]
CBLC (118835562): E3 ubiquitin-protein ligase CBL-C [K22518; EC 2.3.2.27]
DNM2 (118851272): dynamin 2 [K23484; EC 3.6.5.5]
SMAD3 (118830096): mothers against decapentaplegic homolog 3 [K23605]
WASL (118850312): neural Wiskott-Aldrich syndrome protein [K23612]
CHMP4C (118832593): charged multivesicular body protein 4C [K24782]
